Acetyl-CoA biosynthesis in Vagococcus lutrae LBD1

Class: Metabolic intermediate biosynthesis. Proteins placed by automatic annotation (unreviewed entries).

Sub-pathway: acetyl-CoA from acetate
Step 1 of 2: acetate kinase (EC 2.7.2.1). Genes: ackA (T233_01291, V6Q2W1), ackA (T233_00949, V6Q4C1)
  acetate + ATP = acetyl phosphate + ADP [RHEA:11352]
